# Carbohydrate metabolism > nucleotide sugar biosynthesis > UDP-N-acetylglucosamine biosynthesis > de novo biosynthesis

Organism: Amborella trichopoda
Source: MapMan bin assignment (PLAZA 5.0)

Carbohydrate metabolism > nucleotide sugar biosynthesis > UDP-N-acetylglucosamine biosynthesis > de novo biosynthesis > glutamine:fructose-6-phosphate amidotransferase (1):
- ATR1096G033

Carbohydrate metabolism > nucleotide sugar biosynthesis > UDP-N-acetylglucosamine biosynthesis > de novo biosynthesis > glucosamine 6-phosphate N-acetyltransferase (2):
- ATR0605G169
- ATR0618G201

Carbohydrate metabolism > nucleotide sugar biosynthesis > UDP-N-acetylglucosamine biosynthesis > de novo biosynthesis > N-acetylglucosamine-phosphate mutase (1):
- ATR0829G014

Carbohydrate metabolism > nucleotide sugar biosynthesis > UDP-N-acetylglucosamine biosynthesis > de novo biosynthesis > UDP-N-acetylglucosamine pyrophosphorylase (1):
- ATR0763G183

Identifier: 3.13.9.1
Parent bin: Carbohydrate metabolism > nucleotide sugar biosynthesis > UDP-N-acetylglucosamine biosynthesis
Child terms with annotated genes: Carbohydrate metabolism > nucleotide sugar biosynthesis > UDP-N-acetylglucosamine biosynthesis > de novo biosynthesis > glutamine:fructose-6-phosphate amidotransferase (1); Carbohydrate metabolism > nucleotide sugar biosynthesis > UDP-N-acetylglucosamine biosynthesis > de novo biosynthesis > glucosamine 6-phosphate N-acetyltransferase (2); Carbohydrate metabolism > nucleotide sugar biosynthesis > UDP-N-acetylglucosamine biosynthesis > de novo biosynthesis > N-acetylglucosamine-phosphate mutase (1); Carbohydrate metabolism > nucleotide sugar biosynthesis > UDP-N-acetylglucosamine biosynthesis > de novo biosynthesis > UDP-N-acetylglucosamine pyrophosphorylase (1)
